L-threonine biosynthesis in Sclerotinia borealis F-4128

Class: Amino-acid biosynthesis. Proteins placed by automatic annotation (unreviewed entries).

Sub-pathway: L-threonine from L-aspartate
Step 3 of 5: homoserine dehydrogenase (EC 1.1.1.3). Genes: SBOR_8534 (W9C5B5)
  L-homoserine + NADP(+) = L-aspartate 4-semialdehyde + NADPH + H(+) [RHEA:15761]
Step 4 of 5: homoserine kinase (EC 2.7.1.39). Genes: SBOR_0302 (W9CT87)
  L-homoserine + ATP = O-phospho-L-homoserine + ADP + H(+) [RHEA:13985]
Step 5 of 5: threonine synthase (EC 4.2.3.1). Genes: SBOR_9532 (W9C2G6)
  O-phospho-L-homoserine + H2O = L-threonine + phosphate [RHEA:10840]
